glycolysis > cytosolic branch > phosphoenolpyruvate carboxykinase (PEPCK);cell > motility > eukaryotes
Chlamydomonas reinhardtii, MapMan bin assignment (MapMan 3, JGI v5.5)

Parent bin: glycolysis > cytosolic branch > phosphoenolpyruvate carboxykinase (PEPCK);cell > motility
Child terms with annotated genes: glycolysis > cytosolic branch > phosphoenolpyruvate carboxykinase (PEPCK);cell > motility > eukaryotes > central pair (1)

glycolysis > cytosolic branch > phosphoenolpyruvate carboxykinase (PEPCK);cell > motility > eukaryotes > central pair (1):
- CHLRE_10g457700v5 (uncharacterized protein)
